Organism: Motiliproteus coralliicola. Proteins placed by automatic annotation (unreviewed entries).

Member: pyrroloquinoline-quinone synthase (EC 1.3.3.11). Genes: pqqC (DV711_05685, A0A369WWF0)
  6-(2-amino-2-carboxyethyl)-7,8-dioxo-1,2,3,4,7,8-hexahydroquinoline-2,4-dicarboxylate + 3 O2 = pyrroloquinoline quinone + 2 H2O2 + 2 H2O + H(+) [RHEA:10692]
Member: PqqA peptide cyclase (EC 1.21.98.4). Genes: pqqE (DV711_05675, A0A369WVA3)
  [PQQ precursor protein] + S-adenosyl-L-methionine = E-Y cross-linked-[PQQ precursor protein] + 5'-deoxyadenosine + L-methionine + H(+) [RHEA:56836]
Other members. Genes: pqqA (DV711_05695, A0A369WTD8), pqqD (DV711_05680, A0A369WWZ2), pqqB (DV711_05690, A0A369WZV6)

Pathway: pyrroloquinoline quinone biosynthesis (cofactor biosynthesis) in Motiliproteus coralliicola.
